AMP biosynthesis via de novo pathway in Fusobacterium polymorphum

Class: Purine metabolism. Proteins placed by automatic annotation (unreviewed entries).

Sub-pathway: AMP from IMP
Step 1 of 2: adenylosuccinate synthase (EC 6.3.4.4). Genes: purA (CBG50_00305, A0A0S2ZWG8)
  IMP + L-aspartate + GTP = N(6)-(1,2-dicarboxyethyl)-AMP + GDP + phosphate + 2 H(+) [RHEA:15753]
Step 2 of 2: adenylosuccinate lyase (EC 4.3.2.2). Genes: CBG50_02540 (A0A1Z3CFB6)
  N(6)-(1,2-dicarboxyethyl)-AMP = fumarate + AMP [RHEA:16853]
  (2S)-2-[5-amino-1-(5-phospho-beta-D-ribosyl)imidazole-4-carboxamido]succinate = 5-amino-1-(5-phospho-beta-D-ribosyl)imidazole-4-carboxamide + fumarate [RHEA:23920]
